Glycolysis in Bifidobacterium reuteri DSM 23975

Class: Carbohydrate degradation. Proteins placed by automatic annotation (unreviewed entries).

Sub-pathway: D-glyceraldehyde 3-phosphate and glycerone phosphate from D-glucose
Step 2 of 4: glucose-6-phosphate isomerase (EC 5.3.1.9). Genes: pgi (BREU_2015, A0A087CPU0)
  alpha-D-glucose 6-phosphate = beta-D-fructose 6-phosphate [RHEA:11816]
Step 4 of 4: fructose-bisphosphate aldolase (EC 4.1.2.13). Genes: BREU_0850 (A0A087CXR2)
  beta-D-fructose 1,6-bisphosphate = D-glyceraldehyde 3-phosphate + dihydroxyacetone phosphate [RHEA:14729]

Sub-pathway: D-glyceraldehyde 3-phosphate from glycerone phosphate
Step 1 of 1: triose-phosphate isomerase (EC 5.3.1.1). Genes: tpiA (BREU_0037, A0A087CUS3)
  D-glyceraldehyde 3-phosphate = dihydroxyacetone phosphate [RHEA:18585]

Sub-pathway: pyruvate from D-glyceraldehyde 3-phosphate
Step 2 of 5: phosphoglycerate kinase (EC 2.7.2.3). Genes: pgk (BREU_0038, A0A087CUS4)
  (2R)-3-phosphoglycerate + ATP = (2R)-3-phospho-glyceroyl phosphate + ADP [RHEA:14801]
Step 3 of 5: phosphoglycerate mutase (2,3-diphosphoglycerate-dependent) (EC 5.4.2.11); phosphoglycerate mutase (2,3-diphosphoglycerate-independent) (EC 5.4.2.12). Genes: gpmA (BREU_1763, A0A087CTU5)
  (2R)-2-phosphoglycerate = (2R)-3-phosphoglycerate [RHEA:15901]
Step 4 of 5: phosphopyruvate hydratase (EC 4.2.1.11). Genes: eno (BREU_1061, A0A087CRH8)
  (2R)-2-phosphoglycerate = phosphoenolpyruvate + H2O [RHEA:10164]
Step 5 of 5: pyruvate kinase (EC 2.7.1.40). Genes: BREU_1094 (A0A087CRL0)
  pyruvate + ATP = phosphoenolpyruvate + ADP + H(+) [RHEA:18157]
